# Redox homeostasis > controlled reactive oxygen generation > xanthine dehydrogenase

Organism: Brassica napus
Source: MapMan bin assignment (PLAZA 5.0)

Genes assigned to this bin (4):
A01p03620, A09p01610, C01p03910, C09p01710

Identifier: 10.1.2
Parent bin: Redox homeostasis > controlled reactive oxygen generation
